C5-Branched dibasic acid metabolism - Pyrodictium delaneyi
KEGG pathway pdl00660
Organism: Pyrodictium delaneyi (Prokaryotes > Archaea > Thermoproteota > Pyrodictium)
Genes are placed on KEGG's reference pathway by orthology. The organism may not use every step.
Class: Metabolism > Carbohydrate metabolism

Isoleucine biosynthesis, pyruvate => 2-oxobutanoate (module M00535, partly present)
1. Pyruvate => (R)-2-Methylmalate. Reaction R07399. No gene is listed for this step.
2. (R)-2-Methylmalate <=> 2-Methylmaleate. (R)-2-Methylmalate <=> 2-Methylmaleate + H2O (R03896, EC 4.2.1.35). Catalysed by 3-isopropylmalate/(R)-2-methylmalate dehydratase large subunit: Pyrde_1538, Pyrde_1933; 3-isopropylmalate/(R)-2-methylmalate dehydratase small subunit: Pyrde_1537, Pyrde_1926.
3. 2-Methylmaleate <=> D-erythro-3-Methylmalate. 2-Methylmaleate + H2O <=> D-erythro-3-Methylmalate (R03898, EC 4.2.1.35). Catalysed by 3-isopropylmalate/(R)-2-methylmalate dehydratase large subunit: Pyrde_1538, Pyrde_1933; 3-isopropylmalate/(R)-2-methylmalate dehydratase small subunit: Pyrde_1537, Pyrde_1926.
4. D-erythro-3-Methylmalate <=> 2-Oxobutanoate. 2-Oxobutanoate + CO2 + NADH + H+ <=> D-erythro-3-Methylmalate + NAD+ (R00994, EC 1.1.1.85). Catalysed by 3-isopropylmalate dehydrogenase: Pyrde_1932.

Further reactions
* Pyruvate => (S)-2-Acetolactate. (S)-2-Acetolactate + CO2 <=> 2 Pyruvate (R00226, EC 2.2.1.6). Catalysed by acetolactate synthase I/II/III large subunit: Pyrde_1930; acetolactate synthase II small subunit: Pyrde_1929.
* Itaconate <=> Itaconyl-CoA. ATP + Itaconate + CoA <=> ADP + Orthophosphate + Itaconyl-CoA (R02404, EC 6.2.1.5). Catalysed by succinyl-CoA synthetase alpha subunit: Pyrde_0793; succinyl-CoA synthetase beta subunit: Pyrde_0794.
